Siroheme biosynthesis in Shewanella bicestrii

Class: Porphyrin-containing compound metabolism. Proteins placed by automatic annotation (unreviewed entries).

Sub-pathway: sirohydrochlorin from precorrin-2
Step 1 of 1: precorrin-2 dehydrogenase (EC 1.3.1.76). Genes: CF168_13565 (A0A220UNL0)
  precorrin-2 + NAD(+) = sirohydrochlorin + NADH + 2 H(+) [RHEA:15613]

Not placed at a step:
Other members. Genes: cobA (CF168_16480, A0A220UQ51)
